Organism: Lotus japonicus
Source: MapMan bin assignment (MapMan store resource 543)

Genes assigned to this bin (2):
- lotjagi3g1v0536300
- lotjagi3g1v0536400

MapMan bin: Cell wall organisation > cutin and suberin > export > wax lipid exporter (CER5)
Identifier: 21.9.4.2
Parent bin: Cell wall organisation > cutin and suberin > export
